Organism: Pectobacterium parmentieri. Proteins placed by automatic annotation (unreviewed entries).

Sub-pathway: glycerone phosphate from L-rhamnose
Step 1 of 3: L-rhamnose isomerase (EC 5.3.1.14). Genes: rhaA (W5S_0523, A0A0H3HZ19)
  L-rhamnopyranose = L-rhamnulose [RHEA:23160]
Step 2 of 3: rhamnulokinase (EC 2.7.1.5). Genes: rhaB (W5S_0524, A0A0H3I473)
  L-rhamnulose + ATP = L-rhamnulose 1-phosphate + ADP + H(+) [RHEA:20117]
Step 3 of 3: rhamnulose-1-phosphate aldolase (EC 4.1.2.19). Genes: rhaD (W5S_0522, A0A0H3HZP9)
  L-rhamnulose 1-phosphate = (S)-lactaldehyde + dihydroxyacetone phosphate [RHEA:19689]

Pathway: L-rhamnose degradation (carbohydrate degradation) in Pectobacterium parmentieri.
